Organism: Saccharum spontaneum
Source: WildsugarcaneCyc enzyme list, placed on PMN pathways by enzyme name (computationally predicted pathway/genome database)

Reactions in order:
1. 4-aminobutanoate + 2-oxoglutarate => succinate semialdehyde + L-glutamate (EC 2.6.1.19)
   enzyme: 4-aminobutyrate aminotransferase, encoded by SSPON.06G0009270-2D, SSPON.06G0009260-1A, SSPON.06G0009270-1A, SSPON.06G0009260-2B, SSPON.06G0009260-4D
2. succinate semialdehyde + H2O + NAD+ => succinate + NADH + 2 H+ (EC 1.2.1.24)
   enzyme: succinate semialdehyde dehydrogenase (NAD+), encoded by SSPON.04G0010990-3C, SSPON.04G0025280-2C, SSPON.04G0017250-3C, SSPON.04G0025280-3D, SSPON.04G0017250-4D, SSPON.04G0010990-1T, SSPON.04G0017250-1A, SSPON.04G0010990-2B, SSPON.04G0017250-2B

Genes (14): SSPON.06G0009270-2D, SSPON.06G0009260-1A, SSPON.06G0009270-1A, SSPON.06G0009260-2B, SSPON.06G0009260-4D, SSPON.04G0010990-3C, SSPON.04G0025280-2C, SSPON.04G0017250-3C, SSPON.04G0025280-3D, SSPON.04G0017250-4D, SSPON.04G0010990-1T, SSPON.04G0017250-1A, SSPON.04G0010990-2B, SSPON.04G0017250-2B

This is the pathway 4-aminobutanoate degradation I

Identifier: PWY-6535
Synonyms: γ-amino-butyrate shunt; GABA degradation; 4-aminobutyrate degradation I; 4-aminobutanoic acid degradation I
Pathway class: 4-Aminobutanoate Degradation
Part of: GABA shunt II
Linked pathways: 4-aminobutanoate -> putrescine degradation I -> putrescine degradation II; succinate -> TCA cycle I (prokaryotic)
Evidence in the reference record: experimental

Summary (from the reference record of this pathway):
General Background 4-aminobutanoate (GABA) is the major inhibitory neurotransmitter in the mammalian brain. Recent findings suggest that GABA has a role as a signal molecule in plants as well [PMID 15003233]. In animals and plants GABA is produced by the cytosolic enzyme glutamate decarboxylase. The most common path for GABA degradation involves transamination to succinate semialdehyde, followed by oxidation to succinate. Diiferent variants of both enzymes are known. The amino-group acceptor for the transamination can be either 2-oxoglutarate (e.g. in mammalian brain [PMID 13044808]) or pyruvate (e.g. in the plant Arabidopsis thaliana ler ). Different variants of the second enzyme, succinate semialdehyde dehydrogenase, were shown to possess different cofactor requirement, for either NAD+, NADP+, or NAD(P)+. The action of glutamate decarboxylase, γ-aminobutyrate aminotransferase and succinate semialdehyde dehydrogenase, combined, defines a short pathway known as the "GABA shunt", since it can channel glutamate into the TCA cycle I (prokaryotic), bypassing two steps of that cycle. While there is no evidence for a special role for GABA in bacteria, the capabillity to degrade it exists in many strains. GABA is present in the environment as a product of plant and animal tissue decay, and many bacteria can synthesize GABA as an intermediate in the degradation of putrescine (see putrescine degradation). The first indication for a bacterial pathway for GABA degradation was found in Pseudomonas fluorescens [PMID 13654294, 13654295]. While some organisms, like Pseudomonas fluorescens, can grow on GABA as the sole carbon and nitrogen source, others, such as Bacillus subtilis, can grow on it only as a nitrogen source [PMID 8951816, 12123465]. About This Pathway This variant of the pathway includes a 2-oxoglutarate-dependent 4-aminobutyrate transaminase and an NAD+-dependent dehydrogenase. This combination of enzymes has been documented in bacteria and animals and in some plants. The transaminase found in animals and bacteria utilizes 2-oxoglutarate (e.g. in mammalian brain [PMID 13044808]). While this form of enzyme appears to be a minor form in plants, studies of ripening tomatoes have shown that in this plant 2-oxoglutarate-dependent activity is significantly higher (4200 times) than pyruvate-dependent activity [PMID 18713763]. Regarding the hydrogenase, NAD-specific variant have been studied from many bacteria, fungi, plants and animals [PMID 6995433, 18713763, 3190233].
